Protein homeostasis > ubiquitin-proteasome system > ubiquitin-fold protein deconjugation > ubiquitin deconjugation > UBP deubiquitinase activities
Arabidopsis thaliana, MapMan bin assignment (MapMan store resource 532)

Identifier: 19.2.3.1.1
Parent bin: Protein homeostasis > ubiquitin-proteasome system > ubiquitin-fold protein deconjugation > ubiquitin deconjugation
Child terms with annotated genes: Protein homeostasis > ubiquitin-proteasome system > ubiquitin-fold protein deconjugation > ubiquitin deconjugation > UBP deubiquitinase activities > deubiquitinase (UBP1-2) (2); Protein homeostasis > ubiquitin-proteasome system > ubiquitin-fold protein deconjugation > ubiquitin deconjugation > UBP deubiquitinase activities > deubiquitinase (UBP25) (1); Protein homeostasis > ubiquitin-proteasome system > ubiquitin-fold protein deconjugation > ubiquitin deconjugation > UBP deubiquitinase activities > deubiquitinase (UBP26) (1); Protein homeostasis > ubiquitin-proteasome system > ubiquitin-fold protein deconjugation > ubiquitin deconjugation > UBP deubiquitinase activities > deubiquitinase (UBP27) (1); Protein homeostasis > ubiquitin-proteasome system > ubiquitin-fold protein deconjugation > ubiquitin deconjugation > UBP deubiquitinase activities > deubiquitinase (UBP3-4) (2); Protein homeostasis > ubiquitin-proteasome system > ubiquitin-fold protein deconjugation > ubiquitin deconjugation > UBP deubiquitinase activities > deubiquitinase (UBP5/8-11) (5); Protein homeostasis > ubiquitin-proteasome system > ubiquitin-fold protein deconjugation > ubiquitin deconjugation > UBP deubiquitinase activities > deubiquitinase (UBP6-7) (2); Protein homeostasis > ubiquitin-proteasome system > ubiquitin-fold protein deconjugation > ubiquitin deconjugation > UBP deubiquitinase activities > deubiquitinase (UBP12-13) (2); Protein homeostasis > ubiquitin-proteasome system > ubiquitin-fold protein deconjugation > ubiquitin deconjugation > UBP deubiquitinase activities > deubiquitinase (UBP15-21) (5); Protein homeostasis > ubiquitin-proteasome system > ubiquitin-fold protein deconjugation > ubiquitin deconjugation > UBP deubiquitinase activities > deubiquitinase (UBP22) (1); Protein homeostasis > ubiquitin-proteasome system > ubiquitin-fold protein deconjugation > ubiquitin deconjugation > UBP deubiquitinase activities > deubiquitinase (UBP23) (1); Protein homeostasis > ubiquitin-proteasome system > ubiquitin-fold protein deconjugation > ubiquitin deconjugation > UBP deubiquitinase activities > deubiquitinase (UBP24) (1)

Protein homeostasis > ubiquitin-proteasome system > ubiquitin-fold protein deconjugation > ubiquitin deconjugation > UBP deubiquitinase activities > deubiquitinase (UBP1-2) (2):
UBP1, UBP2

Protein homeostasis > ubiquitin-proteasome system > ubiquitin-fold protein deconjugation > ubiquitin deconjugation > UBP deubiquitinase activities > deubiquitinase (UBP25) (1):
UBP25

Protein homeostasis > ubiquitin-proteasome system > ubiquitin-fold protein deconjugation > ubiquitin deconjugation > UBP deubiquitinase activities > deubiquitinase (UBP26) (1):
UBP26

Protein homeostasis > ubiquitin-proteasome system > ubiquitin-fold protein deconjugation > ubiquitin deconjugation > UBP deubiquitinase activities > deubiquitinase (UBP27) (1):
UBP27

Protein homeostasis > ubiquitin-proteasome system > ubiquitin-fold protein deconjugation > ubiquitin deconjugation > UBP deubiquitinase activities > deubiquitinase (UBP3-4) (2):
UBP3 UBP4

Protein homeostasis > ubiquitin-proteasome system > ubiquitin-fold protein deconjugation > ubiquitin deconjugation > UBP deubiquitinase activities > deubiquitinase (UBP5/8-11) (5):
- UBP11 (ubiquitin-specific protease 11)
- UBP9 (ubiquitin-specific protease 9)
- UBP5 (ubiquitin-specific protease 5)
- UBP8 (ubiquitin-specific protease 8)
- UBP10 (ubiquitin-specific protease 10)

Protein homeostasis > ubiquitin-proteasome system > ubiquitin-fold protein deconjugation > ubiquitin deconjugation > UBP deubiquitinase activities > deubiquitinase (UBP6-7) (2):
UBP7, UBP6

Protein homeostasis > ubiquitin-proteasome system > ubiquitin-fold protein deconjugation > ubiquitin deconjugation > UBP deubiquitinase activities > deubiquitinase (UBP12-13) (2):
- UBP12 (ubiquitin-specific protease 12)
- UBP13 (ubiquitin-specific protease 13)

Protein homeostasis > ubiquitin-proteasome system > ubiquitin-fold protein deconjugation > ubiquitin deconjugation > UBP deubiquitinase activities > deubiquitinase (UBP15-21) (5):
UBP15, UBP16, UBP17, UBP18, UBP19

Protein homeostasis > ubiquitin-proteasome system > ubiquitin-fold protein deconjugation > ubiquitin deconjugation > UBP deubiquitinase activities > deubiquitinase (UBP22) (1):
- UBP22 (ubiquitin-specific protease 22)

Protein homeostasis > ubiquitin-proteasome system > ubiquitin-fold protein deconjugation > ubiquitin deconjugation > UBP deubiquitinase activities > deubiquitinase (UBP23) (1):
UBP23

Protein homeostasis > ubiquitin-proteasome system > ubiquitin-fold protein deconjugation > ubiquitin deconjugation > UBP deubiquitinase activities > deubiquitinase (UBP24) (1):
- UBP24 (ubiquitin-specific protease 24)
